One subsystem of AGORA2 Collinsella aerofaciens ERR2230156, a genome-scale metabolic model of Collinsella aerofaciens ERR2230156, version 2.01: 8 reactions and 7 genes.

reaction | equation | compartment | EC | gene rule | PMID
acyl-carrier protein synthase | apoprotein + CoA -> acyl carrier protein + H+ + adenosine 3,5-bismonophosphate(4-) | cytosol | 2.7.8.7 | ERR2230156.contigs.RAST.CDS.132 | -
2 dehydropantoate 2 reductase | 2-Dehydropantoate + H+ + NADPH <-> NADP+ + (R)-Pantoate | cytosol | 1.1.1.169 | ERR2230156.contigs.RAST.CDS.401 | -
Pantothenate Kinase | ATP + (R)-Pantothenate -> D-4-Phosphopantothenate + ADP + H+ | cytosol | 2.7.1.33 | ERR2230156.contigs.RAST.CDS.1504 or ERR2230156.contigs.RAST.CDS.1130 | -
Phosphopantothenate-Cysteine Ligase | D-4-Phosphopantothenate + ATP + L-cysteine -> N-((R)-4-Phosphopantothenoyl)-L-cysteine + AMP + H+ + Diphosphate | cytosol | 6.3.2.-, 6.3.2.5 | ERR2230156.contigs.RAST.CDS.1760 | -
Phosphopantothenoylcysteine Decarboxylase | N-((R)-4-Phosphopantothenoyl)-L-cysteine + H+ -> CO2 + Pantetheine 4-phosphate | cytosol | 4.1.1.36 | ERR2230156.contigs.RAST.CDS.1760 and ERR2230156.contigs.RAST.CDS.1760 | -
Phosphopantetheine Adenylyltransferase (Ec 2.7.7.3) | ATP + H+ + Pantetheine 4-phosphate -> Dephospho-CoA + Diphosphate | cytosol | - | ERR2230156.contigs.RAST.CDS.45 | -
Dephospho Coenzyme A Kinase | ATP + Dephospho-CoA -> ADP + CoA + H+ | cytosol | 2.7.1.24 | ERR2230156.contigs.RAST.CDS.345 | -
(R)-4-Phosphopantothenate:L-Cysteine Ligase Ec:6.3.2.5 | D-4-Phosphopantothenate + CTP + L-cysteine -> N-((R)-4-Phosphopantothenoyl)-L-cysteine + CMP + H+ + Diphosphate | cytosol | 6.3.2.5 | ERR2230156.contigs.RAST.CDS.1760 | -

Subsystem: CoA synthesis